Pyruvate metabolism in Nitrincola lacisaponensis 4CA
Subsystem of EMBL GEMs Nitrincola lacisaponensis 4CA, a genome-scale metabolic model of Nitrincola lacisaponensis 4CA. It holds 9 reactions and 10 genes.
The model file names no subsystems; reactions are grouped by the subsystem or pathway that their identifiers have in BiGG, VMH, KEGG or MetaCyc, so a group may be only a fragment of its pathway.

- Acetate + ATP <=> Acetyl phosphate + ADP in the cytosol. Acetate kinase (EC 2.7.2.15), encoded by WP_036547241.1.
- Acetyl-CoA + Phosphate <=> Acetyl phosphate + Coenzyme A in the cytosol. Phosphotransacetylase (EC 2.3.1.8), encoded by WP_036547238.1.
- Acetate + ATP + Coenzyme A => Acetyl-CoA + AMP + Diphosphate in the cytosol. Acetyl-CoA synthetase (EC 6.2.1.1), encoded by WP_036544967.1 or WP_036546985.1.
- Acetaldehyde + Coenzyme A + Nicotinamide adenine dinucleotide <=> Acetyl-CoA + H+ + Nicotinamide adenine dinucleotide - reduced in the cytosol. Acetaldehyde dehydrogenase (acetylating) (EC 1.2.1.10), encoded by WP_036545062.1.
- Acetol + H+ + Nicotinamide adenine dinucleotide phosphate - reduced => (S)-Propane-1,2-diol + Nicotinamide adenine dinucleotide phosphate in the cytosol. Aldose reductase (acetol), no gene assigned.
- Flavin adenine dinucleotide oxidized + L-Malate => Flavin adenine dinucleotide reduced + Oxaloacetate in the cytosol. (S)-Malate:(acceptor) oxidoreductase (EC 1.1.5.4), encoded by WP_036549729.1.
- D-Lactate + Nicotinamide adenine dinucleotide <=> H+ + Nicotinamide adenine dinucleotide - reduced + Pyruvate in the cytosol. D-lactate dehydrogenase (EC 1.1.1.28), encoded by WP_036544897.1.
- Acetaldehyde + H+ + Nicotinamide adenine dinucleotide - reduced => Ethanol + Nicotinamide adenine dinucleotide in the cytosol. Alcohol dehydrogenase  reverse rxn  acetaldehyde   ethanol (EC 1.1.1.71), encoded by WP_036543611.1 or WP_036543756.1.
- Ethanol + Nicotinamide adenine dinucleotide <=> Acetaldehyde + H+ + Nicotinamide adenine dinucleotide - reduced in the cytosol. Alcohol dehydrogenase (ethanol) (EC 1.1.1.71), encoded by WP_036543135.1 or WP_036543611.1 or WP_036543756.1.